EMBL GEMs Celeribacter neptunius DSM 26471: Cofactor and Prosthetic Group Biosynthesis
Organism: Celeribacter neptunius DSM 26471
134 reactions and 118 genes.
The model file names no subsystems; reactions are grouped by the subsystem or pathway that their identifiers have in BiGG, VMH, KEGG or MetaCyc, so a group may be only a fragment of its pathway.

reaction | equation | compartment | EC | gene rule | PMID
Acyl-carrier protein synthase | Apoprotein + CoA => Acyl carrier protein + H+ + Adenosine 3',5'-bisphosphate | cytosol | 2.7.8.7 | WP_090062823.1 | -
4-aminobenzoate synthase | 4-amino-4-deoxychorismate => 4-Aminobenzoate + H+ + Pyruvate | cytosol | 4.1.3.38 | WP_090056832.1 | -
Dihydropteroate synthase | 4-Aminobenzoate + 6-hydroxymethyl-dihydropterin pyrophosphate => Dihydropteroate + Diphosphate | cytosol | 2.5.1.15 | WP_090055896.1 | -
Dihydrofolate synthase | ATP + Dihydropteroate + L-Glutamate => ADP + 7,8-Dihydrofolate + H+ + Phosphate | cytosol | 6.3.2.17 | WP_090055896.1 or WP_090062912.1 | -
Dihydrofolate reductase | 7,8-Dihydrofolate + H+ + NADPH <=> NADP+ + 5,6,7,8-Tetrahydrofolate | cytosol | 1.5.1.3 | WP_090055694.1 | -
1-deoxy-D-xylulose 5-phosphate synthase | Glyceraldehyde 3-phosphate + H+ + Pyruvate => CO2 + 1-deoxy-D-xylulose 5-phosphate | cytosol | 2.2.1.7 | WP_090060903.1 | -
1-deoxy-D-xylulose reductoisomerase | 1-deoxy-D-xylulose 5-phosphate + H+ + NADPH => 2-C-methyl-D-erythritol 4-phosphate + NADP+ | cytosol | 1.1.1.267 | WP_090057679.1 | -
2-C-methyl-D-erythritol 4-phosphate cytidylyltransferase | 2-C-methyl-D-erythritol 4-phosphate + CTP + H+ => 4-(cytidine 5'-diphospho)-2-C-methyl-D-erythritol + Diphosphate | cytosol | 2.7.7.60 | - | -
4-(cytidine 5'-diphospho)-2-C-methyl-D-erythritol kinase | 4-(cytidine 5'-diphospho)-2-C-methyl-D-erythritol + ATP => 2-phospho-4-(cytidine 5'-diphospho)-2-C-methyl-D-erythritol + ADP + H+ | cytosol | 2.7.1.148 | WP_090061616.1 | -
2-C-methyl-D-erythritol 2,4-cyclodiphosphate synthase | 2-phospho-4-(cytidine 5'-diphospho)-2-C-methyl-D-erythritol => 2-C-methyl-D-erythritol 2,4-cyclodiphosphate + CMP | cytosol | 4.6.1.12 | WP_090057304.1 | -
2C-methyl-D-erythritol 2,4 cyclodiphosphate dehydratase | 2-C-methyl-D-erythritol 2,4-cyclodiphosphate + NADH => 1-hydroxy-2-methyl-2-(E)-butenyl 4-diphosphate + H2O + NAD+ | cytosol | - | WP_090058388.1 or WP_090059349.1 | -
1-hydroxy-2-methyl-2-(E)-butenyl 4-diphosphate reductase (dmpp) | H+ + 1-hydroxy-2-methyl-2-(E)-butenyl 4-diphosphate + NADH => Dimethylallyl diphosphate + H2O + NAD+ | cytosol | 1.17.1.2 | WP_090061858.1 or WP_090062809.1 | -
Dimethylallyltranstransferase | Dimethylallyl diphosphate + Isopentenyl diphosphate => Geranyl diphosphate + Diphosphate | cytosol | 2.5.1.1 | WP_090060904.1 or WP_090061617.1 | -
Geranyltranstransferase | Geranyl diphosphate + Isopentenyl diphosphate => Farnesyl diphosphate + Diphosphate | cytosol | 2.5.1.10 | WP_090060904.1 or WP_090061617.1 | -
Heme O synthase | Farnesyl diphosphate + H2O + Protoheme => Heme O + Diphosphate | cytosol | 2.5.1.- | WP_090061338.1 | -
Octaprenyl pyrophosphate synthase | Farnesyl diphosphate + 5 Isopentenyl diphosphate => All-trans-Octaprenyl diphosphate + 5 Diphosphate | cytosol | 2.5.1.90 | WP_090061617.1 | -
1,4-dihydroxy-2-naphthoate octaprenyltransferase | 1,4-Dihydroxy-2-naphthoate + All-trans-Octaprenyl diphosphate => 2-Demethylmenaquinone 8 + CO2 + H+ + Diphosphate | cytosol | - | - | -
S-adenosylmethione:2-demethylmenaquinone methyltransferase | 2-Demethylmenaquinone 8 + S-Adenosyl-L-methionine => S-Adenosyl-L-homocysteine + H+ + Menaquinone 8 | cytosol | - | WP_090061105.1 or WP_090061783.1 | -
L-aspartate oxidase | L-Aspartate + Menaquinone 8 => H+ + Iminoaspartate + Menaquinol 8 | cytosol | - | WP_090060291.1 | -
Quinolinate synthase | Dihydroxyacetone phosphate + Iminoaspartate => 2 H2O + Phosphate + Quinolinate | cytosol | 2.5.1.72 | WP_090060289.1 | -
Nicotinate-nucleotide diphosphorylase (carboxylating) | 2 H+ + 5-Phospho-alpha-D-ribose 1-diphosphate + Quinolinate => CO2 + Nicotinate D-ribonucleotide + Diphosphate | cytosol | 2.4.2.19 | WP_090060293.1 | -
Hydroxybenzoate octaprenyltransferase | 4-Hydroxybenzoate + All-trans-Octaprenyl diphosphate => 3-Octaprenyl-4-hydroxybenzoate + Diphosphate | cytosol | 2.5.1.39 | WP_090061589.1 | -
Octaprenyl-hydroxybenzoate decarboxylase | 3-Octaprenyl-4-hydroxybenzoate + H+ => 2-Octaprenylphenol + CO2 | cytosol | 4.1.1.98 | WP_090060622.1 or WP_090060623.1 or (WP_090060622.1 and WP_090060623.1) | -
2-Octaprenylphenol hydroxylase | 2-Octaprenylphenol + 0.5 O2 => 2-Octaprenyl-6-hydroxyphenol | cytosol | - | WP_090061104.1 | -
Undecaprenyl diphosphate synthase | Farnesyl diphosphate + 8 Isopentenyl diphosphate => 8 Diphosphate + Undecaprenyl diphosphate | cytosol | 2.5.1, 2.5.1.31, 2.5.1. | WP_090057675.1 | -
1-hydroxy-2-methyl-2-(E)-butenyl 4-diphosphate reductase (ipdp) | H+ + 1-hydroxy-2-methyl-2-(E)-butenyl 4-diphosphate + NADH => H2O + Isopentenyl diphosphate + NAD+ | cytosol | 1.17.1.2 | WP_090061858.1 or WP_090062809.1 | -
Pyridoxine 5'-phosphate synthase | 1-deoxy-D-xylulose 5-phosphate + NAD+ + O-Phospho-4-hydroxy-L-threonine => CO2 + H+ + 2 H2O + NADH + Pyridoxine 5'-phosphate + Phosphate | cytosol | - | WP_090057225.1 or (WP_090057225.1 and WP_090062821.1) | -
Pyridoxine 5'-phosphate oxidase | O2 + Pyridoxine 5'-phosphate => Hydrogen peroxide + Pyridoxal 5'-phosphate | cytosol | 1.4.3.5 | WP_090058903.1 | -
D-alanine transaminase | D-Alanine + Pyridoxal 5'-phosphate => Pyridoxamine 5'-phosphate + Pyruvate | cytosol | - | WP_090062123.1 | -
Hypothetical enyme | H2O + Pyridoxamine 5'-phosphate => Phosphate + Pyridoxamine | cytosol | 3.1.3.74 | - | -
Pyridoxamine 5'-phosphate oxidase | H2O + O2 + Pyridoxamine 5'-phosphate => Hydrogen peroxide + Ammonium + Pyridoxal 5'-phosphate | cytosol | 1.4.3.5 | WP_090058903.1 | -
Alanine transaminase | L-Alanine + Pyridoxal 5'-phosphate => Pyridoxamine 5'-phosphate + Pyruvate | cytosol | - | WP_090062123.1 | -
Thiazole phosphate synthesis | ATP + L-Cysteine + 1-deoxy-D-xylulose 5-phosphate + L-Tyrosine => 4-Methyl-5-(2-phosphoethyl)-thiazole + L-Alanine + AMP + CO2 + H+ + H2O + Diphosphate + 4-Hydroxy-benzyl alcohol | cytosol | - | - | -
Thiamine-phosphate diphosphorylase | 2-Methyl-4-amino-5-hydroxymethylpyrimidine diphosphate + 4-Methyl-5-(2-phosphoethyl)-thiazole + H+ => Diphosphate + Thiamin monophosphate | cytosol | 2.5.1.3 | WP_090057027.1 or WP_090058310.1 | -
Thiamine-phosphate kinase | ATP + Thiamin monophosphate => ADP + Thiamine diphosphate | cytosol | 2.7.4.16 | - | -
S-adenosylmethione:2-demthylmenaquinole methyltransferase (menaquinone 8) | 2-Demethylmenaquinol 8 + S-Adenosyl-L-methionine => S-Adenosyl-L-homocysteine + H+ + Menaquinol 8 | cytosol | 2.1.1.163 | WP_090061105.1 | -
4-amino-2-methyl-5-phosphomethylpyrimidine synthetase | 5-amino-1-(5-phospho-D-ribosyl)imidazole + H2O => 4-Amino-2-methyl-5-phosphomethylpyrimidine + 2 Formate + 4 H+ | cytosol | - | WP_090057023.1 | -
Phosphomethylpyrimidine kinase | 4-Amino-2-methyl-5-phosphomethylpyrimidine + ATP => 2-Methyl-4-amino-5-hydroxymethylpyrimidine diphosphate + ADP | cytosol | 2.7.4.7 | WP_090057027.1 or WP_090057031.1 | -
4-amino-2-methyl-5-phosphomethylpyrimidine synthetase | 5-amino-1-(5-phospho-D-ribosyl)imidazole + H2O + NAD+ => 4-Amino-2-methyl-5-phosphomethylpyrimidine + 2 Formate + 3 H+ + NADH | cytosol | - | WP_090057023.1 | -
Aspartate 1-decarboxylase | L-Aspartate + H+ => Beta-Alanine + CO2 | cytosol | 4.1.1.15 | WP_090057062.1 | -
Pantothenate synthase | Beta-Alanine + ATP + (R)-Pantoate => AMP + H+ + (R)-Pantothenate + Diphosphate | cytosol | 6.3.2.1 | WP_090060180.1 | -
Pantothenate kinase | ATP + (R)-Pantothenate => D-4'-Phosphopantothenate + ADP + H+ | cytosol | 2.7.1.33 | WP_090056135.1 | -
Phosphopantothenate-cysteine ligase | D-4'-Phosphopantothenate + CTP + L-Cysteine => N-((R)-4-Phosphopantothenoyl)-L-cysteine + CMP + H+ + Diphosphate | cytosol | 6.3.2.5 | WP_090060193.1 | -
Phosphopantothenoylcysteine decarboxylase | N-((R)-4-Phosphopantothenoyl)-L-cysteine + H+ => CO2 + Pantetheine 4'-phosphate | cytosol | 4.1.1.36 | WP_090060193.1 | -
Pantetheine-phosphate adenylyltransferase | ATP + H+ + Pantetheine 4'-phosphate => Dephospho-CoA + Diphosphate | cytosol | 2.7.7.3 | WP_090059098.1 | -
Dephospho-CoA kinase | ATP + Dephospho-CoA => ADP + CoA + H+ | cytosol | 2.7.1.24 | WP_090061000.1 | -
L-aspartate oxidase | L-Aspartate + Ubiquinone-8 => H+ + Iminoaspartate + Ubiquinol-8 | cytosol | - | WP_090060291.1 | -
L-aspartate oxidase | L-Aspartate + Fumarate => H+ + Iminoaspartate + Succinate | cytosol | 1.5.99 | WP_090060291.1 | -
L-aspartate oxidase | L-Aspartate + O2 => H+ + Hydrogen peroxide + Iminoaspartate | cytosol | 1.4.3.16 | WP_090060291.1 | -
Biotin synthase | Dethiobiotin + 2 Sulfur <=> Biotin + Hydrogen sulfide | cytosol | 2.8.1.6 | - | -
Cyclic pyranopterin monophosphate synthase | GTP + H2O => Cyclic pyranopterin monophosphate + Diphosphate | cytosol | 4.1.99.18 | WP_090056010.1 and WP_090056447.1 | -
Molybdopterin synthase | Cyclic pyranopterin monophosphate + Cu2+ + 2 MoaD Protein with thiocarboxylate => 5 H+ + 2 MoaD Protein with carboxylate + Molybdopterin | cytosol | - | WP_090061582.1 and WP_090061583.1 | -
Molybdopterin synthase sulfurylase | ATP + H+ + MoaD Protein with carboxylate => MoaD Protein with bound AMP + Diphosphate | cytosol | - | - | -
MoaD sulfuration (nadh, assumed) | IscS with bound sulfur + MoaD Protein with bound AMP + NADH => AMP + IscS sulfur acceptor protein + MoaD Protein with thiocarboxylate + NAD+ | cytosol | - | WP_090061582.1 and WP_090063040.1 | -
ISC Cysteine desulfuration | L-Cysteine + IscS sulfur acceptor protein => L-Alanine + IscS with bound sulfur | cytosol | - | WP_090063040.1 | -
Molybdopterin adenylyltransferase | ATP + H+ + Molybdopterin => Adenylated molybdopterin + Diphosphate | cytosol | 2.7.7.75 | WP_090061602.1 | -
Bis-molybdenum cofactor synthase | Molybdenum cofactor + Adenylated molybdopterin => AMP + Bis-molybdenum cofactor + Cu2+ | cytosol | - | WP_090056444.1 or WP_090060609.1 | -
Bis-molybdopterin guanine dinucleotide synthase (single GDP) | Bis-molybdenum cofactor + GTP + H+ => Bis-molybdopterin mono-guanine dinucleotide + Diphosphate | cytosol | - | WP_090060467.1 | -
Bis-molybdopterin guanine dinucleotide synthase | Bis-molybdopterin mono-guanine dinucleotide + GTP + H+ => Bis-molybdopterin guanine dinucleotide + Diphosphate | cytosol | - | WP_090060467.1 | -
Molybdenum cofactor synthase | 2 H+ + Molybdate + Adenylated molybdopterin => AMP + Cu2+ + H2O + Molybdenum cofactor | cytosol | - | WP_090056444.1 or WP_090060609.1 | -
3,4-Dihydroxy-2-butanone-4-phosphate synthase | D-Ribulose 5-phosphate => 3,4-dihydroxy-2-butanone 4-phosphate + Formate + H+ | cytosol | 4.1.99.12 | WP_090055542.1 or WP_090060824.1 | -
Riboflavin synthase | 4-(1-D-Ribitylamino)-5-aminouracil + 3,4-dihydroxy-2-butanone 4-phosphate => 6,7-Dimethyl-8-(1-D-ribityl)lumazine + 2 H2O + Phosphate | cytosol | 2.5.1.78 | - | -
Riboflavin synthase | 2 6,7-Dimethyl-8-(1-D-ribityl)lumazine => 4-(1-D-Ribitylamino)-5-aminouracil + Riboflavin | cytosol | 2.5.1.9 | WP_090055534.1 or WP_090055545.1 | -
Riboflavin kinase | ATP + Riboflavin => ADP + FMN + H+ | cytosol | 2.7.1.26 | WP_090062054.1 or WP_090062915.1 | -
FMN adenylyltransferase | ATP + FMN + H+ => FAD + Diphosphate | cytosol | 2.7.7.2 | WP_090062054.1 | -
FMN reductase | FMN + H+ + NADH => Reduced FMN + NAD+ | cytosol | 1.5.1.42 | WP_090059214.1 or WP_090059752.1 or WP_090062672.1 | -
FMN reductase | FMN + H+ + NADPH => Reduced FMN + NADP+ | cytosol | 1.5.1.39 | WP_090059214.1 or WP_090059752.1 | -
1-Deoxy-D-xylulose kinase | ATP + 1-deoxy-D-xylulose => ADP + 1-deoxy-D-xylulose 5-phosphate + H+ | cytosol | 2.7.1 | WP_090058721.1 | -
Erythrose 4-phosphate dehydrogenase | D-Erythrose 4-phosphate + H2O + NAD+ <=> 4-Phospho-D-erythronate + 2 H+ + NADH | cytosol | 1.2.1.72 | WP_090056380.1 | -
Erythronate 4-phosphate (4per) dehydrogenase | 4-Phospho-D-erythronate + NAD+ <=> H+ + NADH + 2-Oxo-3-hydroxy-4-phosphobutanoate | cytosol | 1.1.1.290 | WP_090062451.1 | -
O-Phospho-4-hydroxy-L-threonine:2-oxoglutarate aminotransferase | L-Glutamate + 2-Oxo-3-hydroxy-4-phosphobutanoate <=> 2-Oxoglutarate + O-Phospho-4-hydroxy-L-threonine | cytosol | 2.6.1.52 | - | -
4-Hydroxy-L-threonine synthase | H2O + O-Phospho-4-hydroxy-L-threonine => 4-Hydroxy-L-threonine + Phosphate | cytosol | 4.2.3.1 | WP_090061342.1 | -
4-Hydroxy-L-threonine kinase | 4-Hydroxy-L-threonine + ATP => ADP + H+ + O-Phospho-4-hydroxy-L-threonine | cytosol | 2.7.1 | - | -
FAD reductase | FAD + H+ + NADH => FADH2 + NAD+ | cytosol | 1.5.1.45 | WP_090059152.1 | -
GDP diphosphokinase | ATP + GDP => AMP + H+ + Guanosine 3',5'-bis(diphosphate) | cytosol | 2.7.6.5 | WP_090062817.1 | -
Guanosine-3',5'-bis(diphosphate) 3'-diphosphatase | H2O + Guanosine 3',5'-bis(diphosphate) => GDP + Diphosphate | cytosol | 3.1.7.2 | WP_090062817.1 | -
Gamma-glutamylcysteine synthetase | ATP + L-Cysteine + L-Glutamate => ADP + Gamma-L-Glutamyl-L-cysteine + H+ + Phosphate | cytosol | 6.3.2.2 | - | -
Glutathione synthetase | ATP + Gamma-L-Glutamyl-L-cysteine + Glycine => ADP + Reduced glutathione + H+ + Phosphate | cytosol | 6.3.2.3 | WP_090060199.1 | -
Formaldehyde glutathione ligase (spontaneous) | Formaldehyde + Reduced glutathione <=> Hydroxymethylglutathione | cytosol | 4.4.1.22 | none (spontaneous) | -
Formaldehyde dehydrogenase | Hydroxymethylglutathione + NAD+ <=> S-Formylglutathione + H+ + NADH | cytosol | 1.1.1, 1.1.1.284 | WP_090063355.1 | -
S-Formylglutathione hydralase | S-Formylglutathione + H2O => Formate + Reduced glutathione + H+ | cytosol | 3.1.2.12 | WP_090062007.1 or WP_090063409.1 | -
Glutathione oxidoreductase | Oxidized glutathione + H+ + NADPH <=> 2 Reduced glutathione + NADP+ | cytosol | 1.8.1.7 | WP_090055817.1 | -
GTP cyclohydrolase I | GTP + H2O => 2-Amino-4-hydroxy-6-(erythro-1,2,3-trihydroxypropyl)dihydropteridine triphosphate + Formate + H+ | cytosol | 3.5.4.16 | WP_090055875.1 or WP_090061848.1 | -
Dihydroneopterin triphosphate pyrophosphatase | 2-Amino-4-hydroxy-6-(erythro-1,2,3-trihydroxypropyl)dihydropteridine triphosphate + H2O => Dihydroneopterin monophosphate + H+ + Diphosphate | cytosol | 3.6.1.67 | WP_028095376.1 or WP_090059245.1 or WP_090061023.1 or WP_090061043.1 or WP_090061696.1 or WP_090062509.1 or WP_090063401.1 | -
Dihydroneopterin monophosphate dephosphorylase | Dihydroneopterin monophosphate + H2O => Dihydroneopterin + Phosphate | cytosol | 3.6.1.- | WP_028095376.1 or WP_090056577.1 or WP_090061696.1 or WP_090062509.1 or WP_090063401.1 | -
Dihydroneopterin aldolase reversible | Dihydroneopterin <=> 6-hydroxymethyl dihydropterin + Glycolaldehyde | cytosol | 4.1.2.25 | WP_090061288.1 | -
6-hydroxymethyl-dihydropterin pyrophosphokinase | 6-hydroxymethyl dihydropterin + ATP => 6-hydroxymethyl-dihydropterin pyrophosphate + AMP + H+ | cytosol | 2.7.6.3 | WP_090062813.1 | -
GTP cyclohydrolase II (25drapp) | GTP + 3 H2O => 2,5-Diamino-6-(ribosylamino)-4-(3H)-pyrimidinone 5'-phosphate + Formate + 2 H+ + Diphosphate | cytosol | 3.5.4.25 | WP_090055542.1 or WP_090060824.1 | -
Diaminohydroxyphosphoribosylaminopryrimidine deaminase (25drapp) | 2,5-Diamino-6-(ribosylamino)-4-(3H)-pyrimidinone 5'-phosphate + H+ + H2O => 5-Amino-6-(5'-phosphoribosylamino)uracil + Ammonium | cytosol | 3.5.4.26 | WP_090055525.1 | -
5-amino-6-(5-phosphoribosylamino)uracil reductase | 5-Amino-6-(5'-phosphoribosylamino)uracil + H+ + NADPH => 5-Amino-6-(5'-phosphoribitylamino)uracil + NADP+ | cytosol | 1.1.1.193 | WP_090055525.1 | -
Pyrimidine phosphatase | 5-Amino-6-(5'-phosphoribitylamino)uracil + H2O => 4-(1-D-Ribitylamino)-5-aminouracil + Phosphate | cytosol | 3.1.3.- | - | -
GTP diphosphokinase | ATP + GTP => AMP + Guanosine 3'-diphosphate 5'-triphosphate + H+ | cytosol | 2.7.6.5 | WP_090062817.1 | -
Guanosine 3'-diphosphate 5'-triphosphate 3'-diphosphatase | Guanosine 3'-diphosphate 5'-triphosphate + H2O => GTP + Diphosphate | cytosol | 3.1.7.2 | WP_090062817.1 | -
Hydroxyethylthiazole kinase | 4-Methyl-5-(2-hydroxyethyl)-thiazole + ATP => 4-Methyl-5-(2-phosphoethyl)-thiazole + ADP + H+ | cytosol | 2.7.1.50 | WP_090059152.1 | -
Hydroxymethylpyrimidine kinase (ATP) | 4-Amino-5-hydroxymethyl-2-methylpyrimidine + ATP => 4-Amino-2-methyl-5-phosphomethylpyrimidine + ADP + H+ | cytosol | 2.7.1.49 | WP_090057027.1 or WP_090057031.1 | -
Isochorismate synthase | Chorismate <=> Isochorismate | cytosol | 5.4.4.2 | - | -
Lipoyl(octanoyl) transferase | H+ + Octanoyl-ACP (n-C8:0ACP) => Acyl carrier protein + Octanoate (protein bound) | cytosol | - | WP_090059685.1 | -
Lipoate synthase | [4Fe-4S] iron-sulfur cluster + 2 S-Adenosyl-L-methionine + H+ + NAD+ + Octanoate (protein bound) => [2Fe-2S] iron-sulfur cluster + 2 5'-Deoxyadenosine + 2 Fe2+ + Lipoate (protein bound) + 2 L-Methionine + NADH | cytosol | - | WP_090058521.1 | -
Biotin synthase | [2Fe-2S] iron-sulfur cluster + S-Adenosyl-L-methionine + Dethiobiotin => [2Fe-1S] desulfurated iron-sulfur cluster + Biotin + 5'-Deoxyadenosine + H+ + L-Methionine | cytosol | - | - | -
SUF [2Fe-2S] regeneration | [2Fe-1S] desulfurated iron-sulfur cluster + ATP + H2O + SufBCD scaffold complex + SufSE with bound sulfur => ADP + 5 H+ + Phosphate + SufBCD with bound [2Fe-2S] cluster + SufSE sulfur acceptor complex | cytosol | - | WP_090056949.1 and WP_090058243.1 and WP_090058249.1 and WP_090058253.1 and WP_090058273.1 | -
SUF [2Fe-2S] Synthesis II | ATP + FADH2 + 2 Fe2+ + H2O + SufBCD with bound [2Fe-2S] cluster + 2 SufSE with bound sulfur => ADP + FAD + 7 H+ + Phosphate + SufBCD with two bound [2Fe-2S] clusters + 2 SufSE sulfur acceptor complex | cytosol | - | - | -
SUF [4Fe-4S] Reduction | FADH2 + 2 H+ + SufBCD with two bound [2Fe-2S] clusters => FAD + SufBCD with bound [4Fe-4S] cluster | cytosol | - | WP_090058249.1 and WP_090058253.1 and WP_090058273.1 | -
SUF [4Fe-4S] Transfer | 4 H+ + SufBCD with bound [4Fe-4S] cluster => [4Fe-4S] iron-sulfur cluster + SufBCD scaffold complex | cytosol | - | WP_090057787.1 and WP_090058249.1 and WP_090058253.1 and WP_090058273.1 | -
SUF Cysteine desulfuration | L-Cysteine + SufSE sulfur acceptor complex => L-Alanine + SufSE with bound sulfur | cytosol | - | (WP_090056949.1 and WP_090058243.1) or (WP_090056949.1 and WP_090059494.1) | -
SUF [2Fe-2S] Transfer | 4 H+ + SufBCD with bound [2Fe-2S] cluster => [2Fe-2S] iron-sulfur cluster + SufBCD scaffold complex | cytosol | - | WP_090057787.1 and WP_090058249.1 and WP_090058253.1 and WP_090058273.1 | -
5'-deoxyadenosine nuclosidase | 5'-Deoxyadenosine + H2O => 5'-deoxyribose + Adenine | cytosol | - | - | -
Ferrochelatase | Fe2+ + Protoporphyrin => 2 H+ + Protoheme | cytosol | 4.99.1.1 | WP_090061031.1 | -
Sirohydrochlorin ferrochelatase | Fe2+ + Sirohydrochlorin => 3 H+ + Siroheme | cytosol | 4.99.1.4 | WP_090057601.1 or WP_090060611.1 | -
3-methyl-2-oxobutanoate hydroxymethyltransferase | 3-Methyl-2-oxobutanoate + H2O + 5,10-Methylenetetrahydrofolate => 2-Dehydropantoate + 5,6,7,8-Tetrahydrofolate | cytosol | 2.1.2.11 | WP_090060182.1 | -
2-dehydropantoate 2-reductase | 2-Dehydropantoate + H+ + NADPH => NADP+ + (R)-Pantoate | cytosol | 1.1.1.169 | WP_090055919.1 or WP_090059438.1 or WP_090060582.1 | -
NAD diphosphatase | H2O + NAD+ => AMP + 2 H+ + NMN | cytosol | 3.6.1.9 | WP_090057723.1 or WP_090061671.1 | -
Nicotinamide-nucleotide adenylyltransferase | ATP + H+ + NMN => NAD+ + Diphosphate | cytosol | 2.7.7.18 | WP_090061993.1 | -
NAD kinase | ATP + NAD+ => ADP + H+ + NADP+ | cytosol | 2.7.1.23 | WP_090062412.1 | -
NAD synthase (nh3) | ATP + Deamino-NAD+ + Ammonium => AMP + H+ + NAD+ + Diphosphate | cytosol | 6.3.1.5 | WP_090061766.1 | -
Nicotinamidase | H2O + Nicotinamide => Nicotinate + Ammonium | cytosol | 3.5.1.19 | WP_090063244.1 | -
Nicotinic acid mononucleotide pyrophosphorylase | ATP + H2O + Nicotinate + 5-Phospho-alpha-D-ribose 1-diphosphate => ADP + Nicotinate D-ribonucleotide + Phosphate + Diphosphate | cytosol | 6.3.4.21 | WP_090063250.1 | -
Pyridoxal kinase | ATP + Pyridoxal => ADP + H+ + Pyridoxal 5'-phosphate | cytosol | 2.7.1.35 | - | -
Ribosylnicotinamide kinase | ATP + N Ribosylnicotinamide C11H15N2O5 => ADP + H+ + NMN | cytosol | 2.7.1.22 | WP_090060740.1 | -
O-succinylbenzoate-CoA synthase | 2-Succinyl-6-hydroxy-2,4-cyclohexadiene-1-carboxylate => H2O + O-Succinylbenzoate | cytosol | 4.2.1.113 | - | -
O-succinylbenzoate-CoA ligase | ATP + CoA + O-Succinylbenzoate => AMP + Diphosphate + O-Succinylbenzoyl-CoA | cytosol | 6.2.1.26 | WP_090061186.1 | -
1,4-dihydroxy-2-napthoyl-CoA synthase | H+ + O-Succinylbenzoyl-CoA => 1,4-dihydroxy-2-napthoyl-CoA + H2O | cytosol | - | - | -
1,4-dihydroxy-2-napthoyl-CoA thioesterase | 1,4-dihydroxy-2-napthoyl-CoA + H2O => CoA + 1,4-Dihydroxy-2-naphthoate + H+ | cytosol | - | WP_090061300.1 | -
Coproporphyrinogen oxidase (O2 required) | Coproporphyrinogen III + 2 H+ + O2 => 2 CO2 + 2 H2O + Protoporphyrinogen IX | cytosol | 1.3.3.3 | WP_090061684.1 | -
Protoporphyrinogen oxidase (aerobic) | 1.5 O2 + Protoporphyrinogen IX => 3 H2O + Protoporphyrin | cytosol | 1.3.3.4 | WP_090057202.1 or WP_090061003.1 | -
Oxygen Independent coproporphyrinogen-III oxidase | 2 S-Adenosyl-L-methionine + Coproporphyrinogen III => 2 CO2 + 2 5'-Deoxyadenosine + 2 L-Methionine + Protoporphyrinogen IX | cytosol | 1.3.99.22 | WP_090061009.1 or WP_090061688.1 | -
Glutamate-1-semialdehyde aminotransferase | L-Glutamate 1-semialdehyde <=> 5-Amino-4-oxopentanoate | cytosol | 5.4.3.8 | - | -
Porphobilinogen synthase | 2 5-Amino-4-oxopentanoate => H+ + 2 H2O + Porphobilinogen | cytosol | 4.2.1.24 | WP_090059196.1 | -
Hydroxymethylbilane synthase | H2O + 4 Porphobilinogen => Hydroxymethylbilane + 4 Ammonium | cytosol | 4.3.1.8 | WP_090061733.1 | -
Uroporphyrinogen-III synthase | Hydroxymethylbilane => H2O + Uroporphyrinogen III | cytosol | 4.2.1.75 | WP_090057601.1 | -
Uroporphyrinogen methyltransferase | 2 S-Adenosyl-L-methionine + Uroporphyrinogen III => 2 S-Adenosyl-L-homocysteine + Dihydrosirohydrochlorin + H+ | cytosol | 2.1.1.107 | WP_090057601.1 or WP_090060611.1 | -
Sirohydrochlorin dehydrogenase (NAD) | Dihydrosirohydrochlorin + NAD+ => H+ + NADH + Sirohydrochlorin | cytosol | 1.3.1.76 | WP_090057601.1 or WP_090060611.1 | -
Uroporphyrinogen decarboxylase (uroporphyrinogen III) | 4 H+ + Uroporphyrinogen III => 4 CO2 + Coproporphyrinogen III | cytosol | 4.1.1.37 | WP_090061686.1 | -
Glutamyl-tRNA reductase | L-Glutamyl-tRNA(Glu) + H+ + NADPH => L-Glutamate 1-semialdehyde + NADP+ + TRNA (Glu) | cytosol | 1.2.1.70 | - | -
Glutamyl-tRNA synthetase | ATP + L-Glutamate + TRNA (Glu) => AMP + L-Glutamyl-tRNA(Glu) + Diphosphate | cytosol | 6.1.1.24 | WP_090056439.1 or WP_090061773.1 | -

Genes: WP_090061342.1, WP_090062823.1, WP_090056832.1, WP_090062123.1, WP_090061105.1, WP_090061783.1, WP_090057023.1, WP_090055525.1, WP_090057062.1, WP_090060291.1, WP_090056444.1, WP_090060609.1, WP_090060467.1, WP_090061616.1, WP_090056010.1, WP_090056447.1, WP_090061684.1, WP_090061009.1, WP_090061688.1, WP_090055542.1, WP_090060824.1, WP_090055694.1, WP_090055896.1, WP_090062912.1, WP_090061300.1, WP_090061288.1, WP_090060904.1, WP_090061617.1, WP_090061858.1, WP_090062809.1, WP_028095376.1, WP_090056577.1, WP_090061696.1, WP_090062509.1, WP_090063401.1, WP_090059245.1, WP_090061023.1, WP_090061043.1, WP_090061000.1, WP_090055919.1, WP_090059438.1, WP_090060582.1, WP_090057679.1, WP_090060903.1, WP_090058721.1, WP_090056380.1, WP_090059152.1, WP_090063355.1, WP_090061031.1, WP_090062054.1, WP_090059214.1, WP_090059752.1, WP_090062672.1, WP_090062817.1, WP_090056439.1, WP_090061773.1, WP_090055817.1, WP_090060199.1, WP_090055875.1, WP_090061848.1, WP_090061589.1, WP_090061338.1, WP_090061733.1, WP_090057027.1, WP_090057031.1, WP_090062813.1, WP_090063040.1, WP_090059685.1, WP_090058521.1, WP_090058388.1, WP_090059349.1, WP_090057304.1, WP_090061582.1, WP_090060182.1, WP_090061602.1, WP_090061583.1, WP_090057723.1, WP_090061671.1, WP_090062412.1, WP_090061766.1, WP_090063250.1, WP_090061993.1, WP_090063244.1, WP_090060293.1, WP_090060622.1, WP_090060623.1, WP_090061104.1, WP_090060180.1, WP_090058903.1, WP_090057225.1, WP_090062821.1, WP_090062451.1, WP_090056135.1, WP_090059196.1, WP_090060193.1, WP_090057202.1, WP_090061003.1, WP_090059098.1, WP_090060289.1, WP_090062915.1, WP_090055534.1, WP_090055545.1, WP_090060740.1, WP_090056949.1, WP_090058243.1, WP_090058249.1, WP_090058253.1, WP_090058273.1, WP_090057787.1, WP_090059494.1, WP_090062007.1, WP_090063409.1, WP_090057601.1, WP_090060611.1, WP_090061186.1, WP_090058310.1, WP_090057675.1, WP_090061686.1